Aminobenzoate degradation - Corynebacterium frankenforstense
KEGG pathway cfk00627
Organism: Corynebacterium frankenforstense (Prokaryotes > Bacteria > Actinomycetota > Corynebacterium)
The steps and any description are KEGG's general ones. This genome's genes are matched to them by orthology.
Class: Metabolism > Xenobiotics biodegradation and metabolism

[Reactions]
- Benzoyl phosphate => Benzoate. Benzoyl phosphate + H2O <=> Benzoate + Orthophosphate (R01421, EC 3.6.1.7). Catalysed by acylphosphatase: CFRA_07620.
- Benzamide => Benzoate. Benzamide + H2O <=> Benzoate + Ammonia (R05590, EC 3.5.1.4). Catalysed by amidase: CFRA_11070.
